A KEGG organism pathway
Organism: Rhodococcus pyridinivorans SB3094 (Prokaryotes > Bacteria > Actinomycetota > Rhodococcus)
The steps and any description are KEGG's general ones. This genome's genes are matched to them by orthology.

Reactions
  L-Tyrosine <=> 3-(4-Hydroxyphenyl)pyruvate. L-Tyrosine + 2-Oxoglutarate <=> 3-(4-Hydroxyphenyl)pyruvate + L-Glutamate (R00734, EC 2.6.1.9). Catalysed by histidinol-phosphate aminotransferase: Y013_05420, Y013_17755.
  Prephenate => 3-(4-Hydroxyphenyl)pyruvate. Prephenate + NAD+ <=> 3-(4-Hydroxyphenyl)pyruvate + CO2 + NADH + H+ (R01728, EC 1.3.1.12). Catalysed by prephenate dehydrogenase: Y013_17845.

Name of this pathway: Novobiocin biosynthesis - Rhodococcus pyridinivorans SB3094
KEGG pathway rpy00401
Class: Metabolism > Biosynthesis of other secondary metabolites
